TRNA-queuosine biosynthesis in Sporosarcina ureilytica

Class: tRNA modification. Proteins placed by automatic annotation (unreviewed entries).

Member: preQ1 synthase (EC 1.7.1.13). Genes: queF (BI350_06765, A0A1D8JEY0), queF (BI350_07080, A0A1D8JF41)
  7-aminomethyl-7-carbaguanine + 2 NADP(+) = 7-cyano-7-carbaguanine + 2 NADPH + 3 H(+) [RHEA:13409]
Member: tRNA-guanosine(34) preQ1 transglycosylase (EC 2.4.2.29). Genes: tgt (BI350_08815, A0A1D8JFZ8)
  7-aminomethyl-7-carbaguanine + guanosine(34) in tRNA = 7-aminomethyl-7-carbaguanosine(34) in tRNA + guanine [RHEA:24104]
Member: S-adenosylmethionine:tRNA ribosyltransferase-isomerase (EC 2.4.99.17). Genes: queA (BI350_08810, A0A1D8JFZ3)
  7-aminomethyl-7-carbaguanosine(34) in tRNA + S-adenosyl-L-methionine = epoxyqueuosine(34) in tRNA + adenine + L-methionine + 2 H(+) [RHEA:32155]
